A KEGG organism pathway
Organism: Methylomonas methanica (Prokaryotes > Bacteria > other Gammaproteobacteria > Methylomonas)
Projected from a reference pathway through KEGG orthologs, so not all of it need apply to this organism.

Reactions
di-trans,poly-cis-Undecaprenyl diphosphate => di-trans,poly-cis-Undecaprenyl phosphate. di-trans,poly-cis-Undecaprenyl diphosphate + H2O <=> di-trans,poly-cis-Undecaprenyl phosphate + Orthophosphate (R05627, EC 3.6.1.27). Catalysed by undecaprenyl-diphosphatase: Metme_0447; undecaprenyl-diphosphatase: Metme_1834.
UDP-N-acetyl-D-glucosamine + di-trans,poly-cis-Undecaprenyl phosphate => N-Acetyl-alpha-D-glucosaminyl-diphospho-ditrans,octacis-undecaprenol. UDP-N-acetyl-D-glucosamine + di-trans,poly-cis-Undecaprenyl phosphate <=> N-Acetyl-alpha-D-glucosaminyl-diphospho-ditrans,octacis-undecaprenol + UMP (R12859, EC 2.7.8.33). Catalysed by UDP-GlcNAc:undecaprenyl-phosphate/decaprenyl-phosphate GlcNAc-1-phosphate transferase: Metme_0419.
N-Acetyl-alpha-D-glucosaminyl-diphospho-ditrans,octacis-undecaprenol + UDP-N-acetyl-D-mannosamine => N-Acetyl-beta-D-mannosaminyl-(1->4)-N-acetyl-alpha-D-glucosaminyl-diphospho-ditrans,octacis-undecaprenol. UDP-N-acetyl-D-mannosamine + N-Acetyl-alpha-D-glucosaminyl-diphospho-ditrans,octacis-undecaprenol <=> N-Acetyl-beta-D-mannosaminyl-(1->4)-N-acetyl-alpha-D-glucosaminyl-diphospho-ditrans,octacis-undecaprenol + UDP (R06129, EC 2.4.1.187). Catalysed by N-acetylglucosaminyldiphosphoundecaprenol N-acetyl-beta-D-mannosaminyltransferase: Metme_3617.

The pathway described above: Teichoic acid biosynthesis - Methylomonas methanica
KEGG pathway mmt00552
Class: Metabolism > Glycan biosynthesis and metabolism
